Organism: Niabella soli DSM 19437. Proteins placed by automatic annotation (unreviewed entries).

Sub-pathway: L-serine from 3-phospho-D-glycerate
Step 1 of 3: phosphoglycerate dehydrogenase (EC 1.1.1.95); 2-oxoglutarate reductase (EC 1.1.1.399). Genes: NIASO_05325 (W0F0A2)
  (2R)-3-phosphoglycerate + NAD(+) = 3-phosphooxypyruvate + NADH + H(+) [RHEA:12641]
  (R)-2-hydroxyglutarate + NAD(+) = 2-oxoglutarate + NADH + H(+) [RHEA:49612]
Step 2 of 3: phosphoserine transaminase (EC 2.6.1.52). Genes: serC (NIASO_07260, W0EZJ5)
  O-phospho-L-serine + 2-oxoglutarate = 3-phosphooxypyruvate + L-glutamate [RHEA:14329]
  4-(phosphooxy)-L-threonine + 2-oxoglutarate = (R)-3-hydroxy-2-oxo-4-phosphooxybutanoate + L-glutamate [RHEA:16573]

Pathway: L-serine biosynthesis (amino-acid biosynthesis) in Niabella soli DSM 19437.
